Valine degradation

Organism: Triticum spelta subsp. spelta
Source: Plant Reactome R-TSP-1119479; GO: L-valine catabolic process (GO:0006574)

Inferred computationally, by protein orthology, from the curated rice pathway; names of forms and residue numbers follow that pathway's proteins.

Part of: Amino acid catabolism

Steps in order:

Reaction 1: Conversion of L-Val to KIV
Equation: 2OG + L-Val => KIV + L-Glu
Location: mitochondrial matrix
Enzyme or catalyst: Homologues of Branched-chain amino acid aminotransferase, branched-chain-amino-acid:2-oxoglutarate transaminase activity (EC 2.6.1.42)
Where:
  2OG = 2-oxoglutarate(2-)
  L-Val = L-valine zwitterion
  KIV = 3-methyl-2-oxobutanoate
  L-Glu = L-glutamate(1-)
  Homologues of Branched-chain amino acid aminotransferase = any of TraesTSP4D01G251600, TraesTSP4A01G070400, TraesTSP4B01G252100
Next: step 2

Reaction 2: Conversion of KIV to ISB-CoA
Equation: CoA-SH + KIV + NAD+ => CO2 + ISB-CoA + NADH
Location: mitochondrial matrix
Enzyme or catalyst: 2-oxoisovalerate dehydrogenase, obsolete branched-chain alpha-keto acid dehydrogenase activity (EC 1.2.1.25)
Where:
  CoA-SH = coenzyme A(4-)
  ISB-CoA = isobutyryl-CoA(4-)
  2-oxoisovalerate dehydrogenase = complex of Homologues of 2-oxoisovalerate dehydrogenase alpha subunit, Homologues of Branched-chain alpha-keto acid decarboxylase E1 beta subunit
  Homologues of 2-oxoisovalerate dehydrogenase alpha subunit = any of TraesTSP5B01G127700, TraesTSP4B01G075200, TraesTSP5A01G124400, TraesTSP5D01G139400
  Homologues of Branched-chain alpha-keto acid decarboxylase E1 beta subunit = any of TraesTSP6D01G044600, TraesTSP6A01G039100, TraesTSP6B01G051900
Next: step 3

Reaction 3: Conversion of ISB-CoA to MACR-CoA
Equation: FAD + ISB-CoA => FADH2 + MACR-CoA
Location: mitochondrial matrix
Enzyme or catalyst: Homologues of Isovaleryl-CoA dehydrogenase, 3-methylbutanoyl-CoA dehydrogenase activity (EC 1.3.8.4)
Where:
  MACR-CoA = methacrylyl-CoA(4-)
  Homologues of Isovaleryl-CoA dehydrogenase = any of TraesTSP1A01G080500, TraesTSP1B01G091500, TraesTSP1D01G080400
Next: step 4

Reaction 4: Conversion of MACR-CoA to 3-hydroxy-isobutyryl-CoA
Equation: H2O + MACR-CoA => 3-hydroxy-isobutyryl-CoA
Location: mitochondrial matrix
Enzyme or catalyst: Homologues of enoyl-CoA hydratase, enoyl-CoA hydratase activity (EC 4.2.1.17)
Where:
  3-hydroxy-isobutyryl-CoA = 3-hydroxy-2-methylpropanoyl-CoA
  Homologues of enoyl-CoA hydratase = any of TraesTSP6B01G292100, TraesTSP6A01G223100, TraesTSP6D01G239300
Next: step 5

Reaction 5: Conversion of 3-hydroxy-isobutyryl-CoA to 3-hydroxy-isobutyrate
Equation: H2O + 3-hydroxy-isobutyryl-CoA => 3-hydroxy-isobutyrate + CoA-SH
Location: mitochondrial matrix
Enzyme or catalyst: Homologues of Hydroxyisobutyryl-CoA hydrolase, 3-hydroxyisobutyryl-CoA hydrolase activity (EC 3.1.2.4)
Where:
  3-hydroxy-isobutyrate = 3-hydroxyisobutyric acid
  Homologues of Hydroxyisobutyryl-CoA hydrolase = any of TraesTSP1D01G237500, TraesTSP1B01G237200, TraesTSP1A01G234000
Next: step 6

Reaction 6: Conversion of 3-hydroxy-isobutyrate to methylmalonate-semialdehyde
Equation: 3-hydroxy-isobutyrate + NAD+ => NADH + methylmalonate-semialdehyde
Location: mitochondrial matrix
Enzyme or catalyst: Homologues of 3-hydroxyisobutyrate dehydrogenase [mitochondrial inner membrane], 3-hydroxyisobutyrate dehydrogenase activity (EC 1.1.1.31)
Where:
  methylmalonate-semialdehyde = (S)-methylmalonate semialdehyde
  Homologues of 3-hydroxyisobutyrate dehydrogenase = any of TraesTSP7D01G493100, TraesTSP7A01G500100, TraesTSP7B01G391500
Next: step 7

Reaction 7: Conversion of methylmalonate-semialdehyde to Propionyl-CoA
Equation: methylmalonate-semialdehyde + CoA-SH + NAD+ => PROP-CoA + CO2 + NADH
Location: mitochondrial matrix
Enzyme or catalyst: Homologues of Methylmalonate-semialdehyde dehydrogenase, methylmalonate-semialdehyde dehydrogenase (acylating, NAD+) activity (EC 1.2.1.27)
Where:
  PROP-CoA = propionyl-CoA(4-)
  Homologues of Methylmalonate-semialdehyde dehydrogenase = any of TraesTSP2A01G513100, TraesTSP2D01G521000, TraesTSP2B01G540200

Participating genes (25): TraesTSP1A01G080500, TraesTSP1A01G234000, TraesTSP1B01G091500, TraesTSP1B01G237200, TraesTSP1D01G080400, TraesTSP1D01G237500, TraesTSP2A01G513100, TraesTSP2B01G540200, TraesTSP2D01G521000, TraesTSP4A01G070400, TraesTSP4B01G075200, TraesTSP4B01G252100, TraesTSP4D01G251600, TraesTSP5A01G124400, TraesTSP5B01G127700, TraesTSP5D01G139400, TraesTSP6A01G039100, TraesTSP6A01G223100, TraesTSP6B01G051900, TraesTSP6B01G292100, TraesTSP6D01G044600, TraesTSP6D01G239300, TraesTSP7A01G500100, TraesTSP7B01G391500, TraesTSP7D01G493100